Pathway: Tyrosine metabolism - Neisseria cinerea
KEGG pathway ncz00350
Organism: Neisseria cinerea (Prokaryotes > Bacteria > Betaproteobacteria > Neisseria)
Projected from a reference pathway through KEGG orthologs, so not all of it need apply to this organism.
Class: Metabolism > Amino acid metabolism

## Reactions
* L-Tyrosine <=> 3-(4-Hydroxyphenyl)pyruvate. L-Tyrosine + 2-Oxoglutarate <=> 3-(4-Hydroxyphenyl)pyruvate + L-Glutamate (R00734, EC 2.6.1.1, 2.6.1.57). Catalysed by aspartate aminotransferase: aspC (NCTC10294_00190); aromatic-amino-acid transaminase: tyrB (NCTC10294_01142).
* 4-Hydroxyphenylacetate => 3,4-Dihydroxyphenylacetate. 4-Hydroxyphenylacetate + Oxygen + NADH + H+ <=> 3,4-Dihydroxyphenylacetate + NAD+ + H2O (R02698, EC 1.14.14.9). Catalysed by flavin reductase (NADH): hpaC (NCTC10294_01307).
* Succinate semialdehyde => Succinate. Succinate semialdehyde + NAD+ + H2O <=> Succinate + NADH + H+ (R00713, EC 1.2.1.16). Catalysed by succinate-semialdehyde dehydrogenase / glutarate-semialdehyde dehydrogenase: gabD (NCTC10294_00972).
* Succinate semialdehyde => Succinate. Succinate semialdehyde + NADP+ + H2O <=> Succinate + NADPH + H+ (R00714, EC 1.2.1.16, 1.2.1.79). Catalysed by succinate-semialdehyde dehydrogenase / glutarate-semialdehyde dehydrogenase: gabD.
* 3-Hydroxyphenylacetate => 3,4-Dihydroxyphenylacetate. 3-Hydroxyphenylacetate + Oxygen + NADH + H+ <=> 3,4-Dihydroxyphenylacetate + NAD+ + H2O (R03299, EC 1.14.14.9). Catalysed by flavin reductase (NADH): hpaC.
* 3,4-Dihydroxyphenylethyleneglycol <=> 3,4-Dihydroxymandelaldehyde. 3,4-Dihydroxyphenylethyleneglycol + NAD+ <=> 3,4-Dihydroxymandelaldehyde + NADH + H+ (R04880, EC 1.1.1.1). Catalysed by S-(hydroxymethyl)glutathione dehydrogenase / alcohol dehydrogenase: adhC (NCTC10294_00817); alcohol dehydrogenase, propanol-preferring: adhA (NCTC10294_00197).
